MapMan bin: Protein translocation > chloroplast > outer envelope TOC translocation system
Species: Lotus japonicus
Database: MapMan bin assignment (MapMan store resource 543)
Identifier: 23.1.2
Parent bin: Protein translocation > chloroplast
Child terms with annotated genes: Protein translocation > chloroplast > outer envelope TOC translocation system > translocation channel (Toc75-III) (1); Protein translocation > chloroplast > outer envelope TOC translocation system > receptor GTPase (Toc90/120/132/159) (4); Protein translocation > chloroplast > outer envelope TOC translocation system > receptor GTPase (Toc33/Toc34) (1); Protein translocation > chloroplast > outer envelope TOC translocation system > preprotein receptor (Toc64-III) (1); Protein translocation > chloroplast > outer envelope TOC translocation system > regulatory factor (Toc12) (2); Protein translocation > chloroplast > outer envelope TOC translocation system > regulatory kinase (KOG1) (1)

Protein translocation > chloroplast > outer envelope TOC translocation system > translocation channel (Toc75-III) (1):
lotjagi3g1v0285600

Protein translocation > chloroplast > outer envelope TOC translocation system > receptor GTPase (Toc90/120/132/159) (4):
lotjagi4g1v0278900, lotjagi3g1v0523700, lotjagi4g1v0385900, lotjagi4g1v0341400

Protein translocation > chloroplast > outer envelope TOC translocation system > receptor GTPase (Toc33/Toc34) (1):
- lotjagi1g1v0653800

Protein translocation > chloroplast > outer envelope TOC translocation system > preprotein receptor (Toc64-III) (1):
- lotjagi4g1v0464300

Protein translocation > chloroplast > outer envelope TOC translocation system > regulatory factor (Toc12) (2):
lotjagi3g1v0003300 lotjagi3g1v0347800

Protein translocation > chloroplast > outer envelope TOC translocation system > regulatory kinase (KOG1) (1):
lotjagi5g1v0059500
